Pathway: Tyrosine metabolism - Lotus japonicus
KEGG pathway lja00350
Organism: Lotus japonicus (Eukaryotes > Plants > Eudicots > Pea family)
Derived from the reference map by orthology, which does not show that the pathway is active here.
Class: Metabolism > Amino acid metabolism

Tyrosine degradation, tyrosine => homogentisate (module M00044, complete in this genome):
1. L-Tyrosine <=> 3-(4-Hydroxyphenyl)pyruvate. L-Tyrosine + 2-Oxoglutarate <=> 3-(4-Hydroxyphenyl)pyruvate + L-Glutamate (R00734, EC 2.6.1.1, 2.6.1.5, 2.6.1.9). Catalysed by aspartate aminotransferase, chloroplastic: Lj5g3v0527640.1; tyrosine aminotransferase: Lj3g3v0428970.1; histidinol-phosphate aminotransferase: Lj2g3v2114150.1; aspartate aminotransferase, cytoplasmic: Lj1g3v2050900.1; aspartate aminotransferase, mitochondrial: Lj3g3v1517550.1, Lj3g3v1517550.2; bifunctional aspartate aminotransferase and glutamate/aspartate-prephenate aminotransferase: Lj6g3v0527170.1, Lj4g3v2819890.1.
2. 3-(4-Hydroxyphenyl)pyruvate => Homogentisate. 3-(4-Hydroxyphenyl)pyruvate + Oxygen <=> Homogentisate + CO2 (R02521, EC 1.13.11.27). Catalysed by 4-hydroxyphenylpyruvate dioxygenase: Lj0g3v0141879.1.
3. Homogentisate => 4-Maleylacetoacetate. Homogentisate + Oxygen <=> 4-Maleylacetoacetate (R02519, EC 1.13.11.5). Catalysed by homogentisate 1,2-dioxygenase: Lj3g3v0428820.1, Lj3g3v0428820.2.
4. 4-Maleylacetoacetate <=> 4-Fumarylacetoacetate (R03181, EC 5.2.1.2). Catalysed by maleylacetoacetate isomerase: Lj4g3v0083870.1, Lj4g3v0083870.2.
5. 4-Fumarylacetoacetate => Acetoacetate + Fumarate. Acetoacetate + Fumarate <=> 4-Fumarylacetoacetate + H2O (R01364, EC 3.7.1.2). Catalysed by fumarylacetoacetase: Lj6g3v1766600.1.

Further reactions:
- 3,4-Dihydroxy-L-phenylalanine => Dopamine. 3,4-Dihydroxy-L-phenylalanine <=> Dopamine + CO2 (R02080, EC 4.1.1.28). Catalysed by aromatic-L-amino-acid/L-tryptophan decarboxylase: Lj6g3v1679480.1, Lj0g3v0211149.1, Lj1g3v4528440.1.
- L-Tyrosine => 3,4-Dihydroxy-L-phenylalanine. Oxygen + 2 L-Tyrosine <=> 2 3,4-Dihydroxy-L-phenylalanine (R00031, EC 1.10.3.1). Catalysed by polyphenol oxidase: Lj3g3v1729190.1, Lj3g3v0278890.1, Lj6g3v2044610.1.
- 3,4-Dihydroxy-L-phenylalanine => Dopaquinone. Oxygen + 2 3,4-Dihydroxy-L-phenylalanine <=> 2 Dopaquinone + 2 H2O (R00045, EC 1.10.3.1). Catalysed by polyphenol oxidase: Lj3g3v1729190.1, Lj3g3v0278890.1, Lj6g3v2044610.1.
- L-Tyrosine => Tyramine. L-Tyrosine <=> Tyramine + CO2 (R00736, EC 4.1.1.28). Catalysed by aromatic-L-amino-acid/L-tryptophan decarboxylase: Lj6g3v1679480.1, Lj0g3v0211149.1, Lj1g3v4528440.1.
- Tyramine => 4-Hydroxyphenylacetaldehyde. Tyramine + H2O + Oxygen <=> 4-Hydroxyphenylacetaldehyde + Ammonia + Hydrogen peroxide (R02382, EC 1.4.3.21). Catalysed by primary-amine oxidase: Lj0g3v0278169.1, Lj0g3v0161899.1, Lj0g3v0161929.1, Lj0g3v0086469.1, Lj2g3v1242220.1, Lj5g3v2046150.1, Lj5g3v2046160.1, Lj4g3v2376120.1.
- 3-Fumarylpyruvate => Pyruvate + Fumarate. 3-Fumarylpyruvate + H2O <=> Fumarate + Pyruvate (R01085, EC 3.7.1.5). Catalysed by acylpyruvate hydrolase: Lj4g3v2309270.1.
- L-Tyrosine => Dopaquinone. 3,4-Dihydroxy-L-phenylalanine + L-Tyrosine + Oxygen <=> Dopaquinone + 3,4-Dihydroxy-L-phenylalanine + H2O (R02078, EC 1.10.3.1). Catalysed by polyphenol oxidase: Lj3g3v1729190.1, Lj3g3v0278890.1, Lj6g3v2044610.1.
- 3-(4-Hydroxyphenyl)pyruvate <=> 2-Hydroxy-3-(4-hydroxyphenyl)propenoate (R03342, EC 5.3.2.1). Catalysed by phenylpyruvate tautomerase: Lj4g3v2139180.1, Lj0g3v0322299.1.
- Dopamine => 3,4-Dihydroxyphenylacetaldehyde. Dopamine + H2O + Oxygen <=> 3,4-Dihydroxyphenylacetaldehyde + Ammonia + Hydrogen peroxide (R04300, EC 1.4.3.21). Catalysed by primary-amine oxidase: Lj0g3v0278169.1, Lj0g3v0161899.1, Lj0g3v0161929.1, Lj0g3v0086469.1, Lj2g3v1242220.1, Lj5g3v2046150.1, Lj5g3v2046160.1, Lj4g3v2376120.1.
- 3,4-Dihydroxyphenylethyleneglycol <=> 3,4-Dihydroxymandelaldehyde. 3,4-Dihydroxyphenylethyleneglycol + NAD+ <=> 3,4-Dihydroxymandelaldehyde + NADH + H+ (R04880, EC 1.1.1.1). Catalysed by alcohol dehydrogenase: Lj1g3v2315430.1, Lj2g3v0561220.2, Lj2g3v0561220.1; S-(hydroxymethyl)glutathione dehydrogenase / alcohol dehydrogenase: Lj0g3v0062349.1, Lj0g3v0062349.2, Lj0g3v0135859.1, Lj0g3v0135859.2, Lj0g3v0135859.3, Lj0g3v0135859.4, Lj2g3v2970670.1, Lj1g3v4528570.1, Lj0g3v0071329.1, Lj3g3v3639170.1, Lj3g3v3639170.2, Lj3g3v3639170.3, Lj1g3v3979340.1; alcohol dehydrogenase class-P: Lj1g3v0913270.1, Lj1g3v0913280.1, Lj0g3v0149379.1, Lj0g3v0353399.1, Lj1g3v0268510.1.

Modules complete in this genome:
- Tyrosine degradation, tyrosine => homogentisate (M00044)
